Lipoate biosynthesis in Malaciobacter mytili LMG 24559

Genome GCF_003346775.1 (Campylobacterota); 2 of 3 orthologous groups present.

- LipA, Lipoate synthase (COG0320; EC 2.8.1.8): AMYT_RS09000 (WP_114842217.1, 292 aa)
  [[Fe-S] cluster scaffold protein carrying a second [4Fe-4S](2+) cluster] + N(6)-octanoyl-L-lysyl-[protein] + 2 oxidized [2Fe-2S]-[ferredoxin] + 2 S-adenosyl-L-methionine + 4 H(+) = [[Fe-S] cluster scaffold protein] + N(6)-[(R)-dihydrolipoyl]-L-lysyl-[protein] + 4 Fe(3+) + 2 hydrogen sulfide + 2 5'-deoxyadenosine + 2 L-methionine + 2 reduced [2Fe-2S]-[ferredoxin]
- LplA, Lipoate-protein ligase A (COG0095; EC 6.3.1.20): AMYT_RS08995 (WP_114842216.1, 237 aa)
  L-lysyl-[lipoyl-carrier protein] + (R)-lipoate + ATP = N(6)-[(R)-lipoyl]-L-lysyl-[lipoyl-carrier protein] + AMP + diphosphate + H(+)
Not found in this genome: LipB (COG0321)
